UDP-alpha-D-glucuronate biosynthesis in Dyella dinghuensis

Class: Nucleotide-sugar biosynthesis. Proteins placed by automatic annotation (unreviewed entries).

Sub-pathway: UDP-alpha-D-glucuronate from UDP-alpha-D-glucose
Step 1 of 1: UDP-glucose 6-dehydrogenase (EC 1.1.1.22). Genes: EKH79_05315 (A0A3S0PHY1)
  UDP-alpha-D-glucose + 2 NAD(+) + H2O = UDP-alpha-D-glucuronate + 2 NADH + 3 H(+) [RHEA:23596]
